# Sulfur relay system - Dietzia sp. JS16-p6b
KEGG pathway diz04122
Organism: Dietzia sp. JS16-p6b (Prokaryotes > Bacteria > Actinomycetota > Dietzia)
Projected from a reference pathway through KEGG orthologs, so not all of it need apply to this organism.
Class: Genetic Information Processing > Folding, sorting and degradation

Interactions and regulation (reference wiring, genes placed by orthology)
  CT688_09520 [iscS] activates CT688_11665 [TST]/CT688_03715 [TST]/CT688_14345 [TST].
  CT688_00720 [moaD] binds CT688_04710 [moeZR].
  CT688_00720 [moaD] activates CT688_00670 [MOCS2B].
  CT688_09520 [iscS] activates CT688_04710 [moeZR].

Genes
  CT688_09520: cysteine desulfurase NifS [K04487; EC 2.8.1.7]
  CT688_11665: sulfurtransferase [K01011; EC 2.8.1.1, 2.8.1.2]
  CT688_03715: sulfurtransferase [K01011; EC 2.8.1.1, 2.8.1.2]
  CT688_14345: sulfurtransferase [K01011; EC 2.8.1.1, 2.8.1.2]
  CT688_00670: molybdopterin biosynthesis protein [K03635; EC 2.8.1.12]
  CT688_00715: GTP 3',8-cyclase MoaA [K03639; EC 4.1.99.22]
  CT688_00720: hypothetical protein [K03636]
  CT688_04710: thiamine biosynthesis protein ThiF [K21147; EC 2.7.7.80, 2.7.7.-, 2.8.1.11, 2.8.1.-]
  CT688_00675: bifunctional molybdenum cofactor biosynthesis protein MoaC/MoaB [K03637; EC 4.6.1.17]
  thiS (CT688_14065): thiamine biosynthesis protein ThiS [K03154]
